EMBL GEMs Marinibacterium profundimaris 22II1 22F33: Alternate Carbon Metabolism
Organism: Marinibacterium profundimaris 22II1 22F33
115 reactions and 110 genes.
The model file names no subsystems; reactions are grouped by the subsystem or pathway that their identifiers have in BiGG, VMH, KEGG or MetaCyc, so a group may be only a fragment of its pathway.

- H+ + Nicotinamide adenine dinucleotide - reduced + 2-Dehydro-D-gluconate => D-Gluconate + Nicotinamide adenine dinucleotide in the cytosol. 2-dehydro-D-gluconate reductase (NADH), encoded by WP_088650643.1.
- 5-Dehydro-D-gluconate + H+ + Nicotinamide adenine dinucleotide phosphate - reduced <=> D-Gluconate + Nicotinamide adenine dinucleotide phosphate in the cytosol. 5-dehydro-D-gluconate reductase (EC 1.1.1.69), encoded by WP_088651441.1 or WP_088652548.1.
- H+ + Nicotinamide adenine dinucleotide phosphate - reduced + 2-Dehydro-D-gluconate => D-Gluconate + Nicotinamide adenine dinucleotide phosphate in the cytosol. 2-dehydro-D-gluconate reductase (NADPH) (EC 1.1.1.215), encoded by WP_088650643.1.
- D-Ribulose 5-phosphate <=> D-Arabinose 5-phosphate in the cytosol. Arabinose-5-phosphate isomerase (EC 5.3.1.13), encoded by WP_088648896.1.
- N-acetylmuramate 6-phosphate + H2O => N-Acetyl-D-glucosamine 6-phosphate + D-Lactate in the cytosol. N-acetylmuramate 6-phosphate hydrolase (EC 4.2.1.126), no gene assigned.
- N-Acetyl-D-glucosamine 6-phosphate + H2O => Acetate + D-Glucosamine 6-phosphate in the cytosol. N-acetylglucosamine-6-phosphate deacetylase (EC 3.5.1.25), encoded by WP_088648367.1 or WP_088649793.1 or WP_088650684.1.
- D-Glucosamine 6-phosphate + H2O => D-Fructose 6-phosphate + Ammonium in the cytosol. Glucosamine-6-phosphate deaminase (EC 3.5.99.6), encoded by WP_088649790.1.
- D-Mannose 6-phosphate <=> D-Fructose 6-phosphate in the cytosol. Mannose-6-phosphate isomerase (EC 5.3.1.8), encoded by WP_088651062.1.
- Nicotinamide adenine dinucleotide + D-Sorbitol 6-phosphate <=> D-Fructose 6-phosphate + H+ + Nicotinamide adenine dinucleotide - reduced in the cytosol. Sorbitol-6-phosphate dehydrogenase (EC 1.1.1.140), encoded by WP_088651590.1.
- N-Acetylneuraminate => N-Acetyl-D-mannosamine + Pyruvate in the cytosol. N-Acetylneuraminate lyase (EC 4.1.3.3), encoded by WP_088652037.1.
- 2-Dehydro-3-deoxy-D-galactonate 6-phosphate <=> Glyceraldehyde 3-phosphate + Pyruvate in the cytosol. 2-dehydro-3-deoxy-6-phosphogalactonate aldolase (EC 4.1.2.55), encoded by WP_088648320.1.
- Methylisocitrate <=> Pyruvate + Succinate in the cytosol. Methylisocitrate lyase (EC 4.1.3.30), encoded by WP_088651144.1 or WP_088651417.1.
- Succinyl-CoA + 3-Methylbutanoic acid <=> Succinate + Isovaleryl-CoA in the cytosol. 3-oxoacid CoA-transferase (Succinyl-CoA: 3-methylbutanoate), no gene assigned.
- 4-Methyl-2-oxopentanoate + Coenzyme A + Ferredoxin (oxidized form 4:2) <=> CO2 + H+ + Isovaleryl-CoA + Ferredoxin (reduced form 4:2) in the cytosol. 4-methyl-2-oxopentaoate dehydrogenase (ferredoxin), no gene assigned.
- (S)-3-Methyl-2-oxopentanoate + Coenzyme A + Ferredoxin (oxidized form 4:2) <=> CO2 + H+ + 2-Methylbutanoyl-CoA + Ferredoxin (reduced form 4:2) in the cytosol. 3-methyl-2-oxopentanoate dehydrogenase (ferredoxin), no gene assigned.
- Adenosine + H2O => Adenine + D-Ribose in the cytosol. Adenosine hydrolase (EC 3.2.2.8), encoded by WP_088648393.1.
- ATP + D-Ribose => ADP + H+ + Alpha-D-Ribose 5-phosphate in the cytosol. Ribokinase (EC 2.7.1.15), encoded by WP_088648952.1 or WP_088652550.1.
- Alpha-D-Ribose 1-phosphate <=> Alpha-D-Ribose 5-phosphate in the cytosol. Phosphopentomutase (EC 5.4.2, 5.4.2.2, 5.4.2.7), encoded by WP_088651854.1.
- Methanol + Nicotinamide adenine dinucleotide <=> Formaldehyde + H+ + Nicotinamide adenine dinucleotide - reduced in the cytosol. Alcohol dehydrogenase (methanol) (EC 1.1.1.244), encoded by WP_088651159.1.
- D-Glyceraldehyde + H+ + Nicotinamide adenine dinucleotide - reduced <=> Glycerol + Nicotinamide adenine dinucleotide in the cytosol. Alcohol dehydrogenase (glycerol) (EC 1.1.1.72), encoded by WP_088649539.1 or WP_088651159.1.
- ATP + Glycerol => ADP + Glycerol 3-phosphate + H+ in the cytosol. Glycerol kinase (EC 2.7.1.30), encoded by WP_088652791.1.
- Glycerol 3-phosphate + Nicotinamide adenine dinucleotide phosphate <=> Dihydroxyacetone phosphate + H+ + Nicotinamide adenine dinucleotide phosphate - reduced in the cytosol. Glycerol-3-phosphate dehydrogenase (NADP) (EC 1.1.1.94), encoded by WP_088651154.1.
- Dihydroxyacetone phosphate + H2O => Dihydroxyacetone + Phosphate in the cytosol. Alkaline phosphatase (EC 3.1.3.2), encoded by WP_088653047.1.
- L-Rhamnulose 1-phosphate <=> Dihydroxyacetone phosphate + L-Lactaldehyde in the cytosol. Rhamnulose-1-phosphate aldolase (EC 4.1.2.19), encoded by WP_088649064.1.
- H2O + L-Lactaldehyde + Nicotinamide adenine dinucleotide => 2 H+ + L-Lactate + Nicotinamide adenine dinucleotide - reduced in the cytosol. Lactaldehyde dehydrogenase (EC 1.2.1.22), encoded by WP_088649539.1 or WP_088650157.1 or WP_088650487.1.
- H+ + L-Lactaldehyde + Nicotinamide adenine dinucleotide - reduced <=> (S)-Propane-1,2-diol + Nicotinamide adenine dinucleotide in the cytosol. Lacaldehyde reductase (S-propane-1,2-diol forming) (EC 1.1.1.77), encoded by WP_088651159.1 or WP_088652786.1.
- Nicotinamide adenine dinucleotide + Butanol <=> Butanal + H+ + Nicotinamide adenine dinucleotide - reduced in the cytosol. Alcohol dehydrogenase (butanol) (EC 1.1.1, 1.1.1.-), encoded by WP_088651159.1.
- Butanal + H2O + Nicotinamide adenine dinucleotide => Butyrate (n-C4:0) + 2 H+ + Nicotinamide adenine dinucleotide - reduced in the cytosol. Aldehyde dehydrogenase (butanal, NAD), encoded by WP_088650157.1.
- Acetyl-CoA + Butyrate (n-C4:0) => Acetate + Butanoyl-CoA in the cytosol. Acetyl-CoA:butyrate-CoA transferase (EC 2.8.3.8), encoded by (WP_088648365.1 and WP_088650580.1) or (WP_088650580.1 and WP_088650728.1).
- H2O + Nicotinamide adenine dinucleotide + Phenylacetaldehyde <=> 2 H+ + Nicotinamide adenine dinucleotide - reduced + Phenylacetic acid in the cytosol. Aldehyde dehydrogenase (phenylacetaldehyde, NAD) (EC 1.2.1.5), encoded by WP_088650487.1.
- ATP + Coenzyme A + Phenylacetic acid => AMP + Phenylacetyl-CoA + Diphosphate in the cytosol. Phenylacetate-CoA ligase (EC 6.2.1.30), encoded by WP_088652189.1 or WP_088652412.1.
- H+ + Nicotinamide adenine dinucleotide phosphate - reduced + O2 + Phenylacetyl-CoA => H2O + Nicotinamide adenine dinucleotide phosphate + Ring 1,2-epoxyphenylacetyl-CoA in the cytosol. Ring 1,2-phenylacetyl-CoA epoxidase (NADPH), no gene assigned.
- Ring 1,2-epoxyphenylacetyl-CoA <=> 2-oxepin-2(3H)-ylideneacetyl-CoA in the cytosol. Ring 1,2-epoxyphenylacetyl-CoA isomerase (oxepin-CoA forming), encoded by WP_088649456.1.
- 2-oxepin-2(3H)-ylideneacetyl-CoA + 2 H2O + Nicotinamide adenine dinucleotide phosphate => 3-oxo-5,6-dehydrosuberyl-CoA + 2 H+ + Nicotinamide adenine dinucleotide phosphate - reduced in the cytosol. Oxepin-CoA hydrolase/ 3-oxo-5,6-dehydrosuberyl-CoA semialdehyde dehydrogenase (NADP+), encoded by WP_088652191.1.
- 3-oxo-5,6-dehydrosuberyl-CoA + Coenzyme A => 2,3-dehydroadipyl-CoA + Acetyl-CoA in the cytosol. 3-oxo-5,6-dehydrosuberyl-CoA thiolase (EC 2.3.1.223), encoded by WP_088649456.1 and WP_088652858.1.
- 2,3-dehydroadipyl-CoA + H2O <=> (3S)-3-Hydroxyadipyl-CoA in the cytosol. 2,3-dehydroadipyl-CoA hydratase (EC 4.2.1.17), encoded by WP_028095212.1 or WP_088650615.1.
- (3S)-3-Hydroxyadipyl-CoA + Nicotinamide adenine dinucleotide <=> H+ + Nicotinamide adenine dinucleotide - reduced + 3-Oxoadipyl-CoA in the cytosol. 3-hydroxyadipyl-CoA dehydrogenase (NAD+) (EC 1.1.1.35), no gene assigned.
- Acetoacetate + Acetyl-CoA => Acetoacetyl-CoA + Acetate in the cytosol. Acetyl-CoA:acetoacetyl-CoA transferase (EC 2.8.3.8), encoded by WP_088650580.1 and WP_088650728.1.
- Acetyl-CoA + Hexanoate (n-C6:0) => Acetate + Hexanoyl-CoA (n-C6:0CoA) in the cytosol. Acetyl-CoA:hexanoate-CoA transferase (EC 2.8.3.8), encoded by (WP_088648365.1 and WP_088650580.1) or (WP_088650580.1 and WP_088650728.1).
- Allantoate + 2 H+ + 2 H2O => CO2 + 2 Ammonium + (-)-Ureidoglycolate in the cytosol. Allantoate amidohydrolase (EC 3.5.3.9), encoded by WP_088649306.1.
- D-Altronate => 2-Dehydro-3-deoxy-D-gluconate + H2O in the cytosol. Altronate hydrolase (EC 4.2.1.7), encoded by WP_088650635.1.
- 2-Dehydro-3-deoxy-D-gluconate + ATP => 2-Dehydro-3-deoxy-D-gluconate 6-phosphate + ADP + H+ in the cytosol. 2-dehydro-3-deoxygluconokinase (EC 2.7.1.45), encoded by WP_088650632.1.
- D Arabinose <=> D-Ribulose in the cytosol. L-fucose isomerase (EC 5.3.1.3), encoded by WP_088649354.1.
- H2O + Cyclic diguanosine monophosphate => H+ + 5-Phosphoguanylyl(3->5)guanosine in the cytosol. 3,5-cyclic-nucleotide phosphodiesterase, encoded by WP_088648035.1 or WP_088648076.1 or WP_088649572.1 or WP_088650242.1 or WP_088652305.1.
- Cytidine + H2O => Cytosine + D-Ribose in the cytosol. Cytidine hydrolase (EC 3.2.2.8), encoded by WP_088648393.1 or WP_088648442.1 or WP_088651462.1.
- 2,4-Dihydroxyhept-2-enedioate => Pyruvate + Succinic semialdehyde in the cytosol. 2,4-dihydroxyhept-2-ene-1,7-dioic acid aldolase (EC 4.1.2.52), encoded by WP_088649113.1.
- ATP + Deoxyribose => 2-Deoxy-D-ribose 5-phosphate + ADP + H+ in the cytosol. Deoxyribokinase (EC 2.7.1.15), encoded by WP_088652550.1.
- 2-Deoxy-D-ribose 5-phosphate => Acetaldehyde + Glyceraldehyde 3-phosphate in the cytosol. Deoxyribose-phosphate aldolase (EC 4.1.2.4), encoded by WP_088649291.1.
- Acetaldehyde + H2O + Nicotinamide adenine dinucleotide => Acetate + 2 H+ + Nicotinamide adenine dinucleotide - reduced in the cytosol. Aldehyde dehydrogenase (acetaldehyde, NAD) (EC 1.2.1.5), encoded by WP_088648352.1 or WP_088649913.1 or WP_088650157.1 or WP_088650487.1.
- 2-Deoxy-D-ribose 1-phosphate <=> 2-Deoxy-D-ribose 5-phosphate in the cytosol. Phosphopentomutase 2 (deoxyribose) (EC 5.4.2.7), encoded by WP_088651854.1.
- H2O + Sucrose 6-phosphate => D-Fructose + D-Glucose 6-phosphate in the cytosol. Beta-fructofuranosidase (EC 3.2.1.26), no gene assigned.
- ATP + D-Fructose => ADP + D-Fructose 6-phosphate + H+ in the cytosol. Hexokinase (D-fructose:ATP) (EC 2.7.1.4), encoded by WP_088648011.1 or WP_088651943.1.
- D-Glucose <=> D-Fructose in the cytosol. Xylose isomerase (EC 5.3.1.5), encoded by WP_088650661.1.
- D-Glucose 1-phosphate <=> D-Glucose 6-phosphate in the cytosol. Phosphoglucomutase (EC 5.4.2.5), encoded by WP_088649200.1 or WP_088649518.1.
- D-Glucose 6-phosphate + UDPglucose => H+ + Alpha,alpha'-Trehalose 6-phosphate + UDP in the cytosol. Alpha,alpha-trehalose-phosphate synthase (UDP-forming) (EC 2.4.1.15), encoded by WP_088652563.1.
- H2O + Alpha,alpha'-Trehalose 6-phosphate => D-Glucose 6-phosphate + D-Glucose in the cytosol. Trehalose-6-phosphate hydrolase (EC 3.2.1.93), encoded by WP_088652570.1 or WP_088652571.1.
- H2O + Alpha,alpha'-Trehalose 6-phosphate => Phosphate + Trehalose in the cytosol. Trehalose-phosphatase (EC 3.1.3.12), encoded by WP_088652563.1.
- Trehalose <=> Maltose in the cytosol. Maltose trehalose isomerase (EC 5.4.99.16), encoded by WP_088652361.1.
- H2O + Trehalose => 2 D-Glucose in the cytosol. Alpha,alpha-trehalase (EC 3.2.1.28), encoded by WP_088651608.1.
- Glycerol 2-phosphate + H2O => Glycerol + Phosphate in the cytosol. Glycerol-2-phosphate phosphatase (EC 3.1.3.19), encoded by WP_088652276.1.
- D-Galactarate => 5-Dehydro-4-deoxy-D-glucarate + H2O in the cytosol. Galactarate dehydratase (EC 4.2.1.42), encoded by WP_088650635.1.
- 5-Dehydro-4-deoxy-D-glucarate => 2-Hydroxy-3-oxopropanoate + Pyruvate in the cytosol. 5-dehydro-4-deoxyglucarate aldolase (EC 4.1.2.20), no gene assigned.
- Hydroxypyruvate <=> 2-Hydroxy-3-oxopropanoate in the cytosol. Hydroxypyruvate isomerase (EC 5.3.1.22), encoded by WP_088649229.1.
- 2-Hydroxy-3-oxopropanoate + H+ + Nicotinamide adenine dinucleotide - reduced <=> (R)-Glycerate + Nicotinamide adenine dinucleotide in the cytosol. Tartronate semialdehyde reductase (EC 1.1.1.60), encoded by WP_088648027.1 or WP_088650633.1.
- D-Galactonate => 2-Dehydro-3-deoxy-D-galactonate + H2O in the cytosol. Galactonate dehydratase (EC 4.2.1.6), encoded by WP_088648320.1 or WP_088651701.1 or WP_088652635.1.
- 2-Dehydro-3-deoxy-D-galactonate + ATP => 2-Dehydro-3-deoxy-D-galactonate 6-phosphate + ADP + H+ in the cytosol. 2-dehydro-3-deoxygalactonokinase (EC 2.7.1.58), encoded by WP_088651937.1.
- D-Glucuronate <=> D-Fructuronate in the cytosol. Glucuronate isomerase (D-glucuronate) (EC 5.3.1.12), encoded by WP_088651575.1.
- D-Mannonate + Nicotinamide adenine dinucleotide <=> D-Fructuronate + H+ + Nicotinamide adenine dinucleotide - reduced in the cytosol. Mannonate oxidoreductase (EC 1.1.1.57), encoded by WP_088651582.1.
- D-Galacturonate <=> D-Tagaturonate in the cytosol. Glucuronate isomerase (D-galacturonate) (EC 5.3.1.12), encoded by WP_088651575.1.
- D-Altronate + Nicotinamide adenine dinucleotide <=> H+ + Nicotinamide adenine dinucleotide - reduced + D-Tagaturonate in the cytosol. Tagaturonate reductase (EC 1.1.1.58), no gene assigned.
- H+ + Hydroxypyruvate + Nicotinamide adenine dinucleotide - reduced => (R)-Glycerate + Nicotinamide adenine dinucleotide in the cytosol. Hydroxypyruvate reductase (NADH) (EC 1.1.1.81), encoded by WP_088648764.1 or WP_088648816.1 or WP_088650643.1 or WP_088651791.1 or WP_088651888.1.
- H+ + Hydroxypyruvate + Nicotinamide adenine dinucleotide phosphate - reduced => (R)-Glycerate + Nicotinamide adenine dinucleotide phosphate in the cytosol. Hydroxypyruvate reductase (NADPH) (EC 1.1.1.81), encoded by WP_088650643.1 or WP_088651888.1.
- Myo-Inositol + Nicotinamide adenine dinucleotide phosphate <=> H+ + Nicotinamide adenine dinucleotide phosphate - reduced + 2-Inosose in the cytosol. Ketoinositol reductase, encoded by WP_036562703.1 or WP_088652003.1.
- H2O + Lactose => D-Galactose + D-Glucose in the cytosol. B-galactosidase (EC 3.2.1.23), encoded by WP_088648786.1.
- ATP + D-Galactose <=> ADP + Alpha-D-Galactose 1-phosphate + H+ in the cytosol. Galactokinase (EC 2.7.1.6), no gene assigned.
- H2O + Lactose => D-Galactose + D-Glucose in the periplasm. B-galactosidase (EC 3.2.1.23), encoded by WP_088648786.1.
- L-Lyxose => L-Xylulose in the cytosol. Lyxose isomerase (EC 5.3.1.-), encoded by WP_088651591.1.
- ATP + L-Xylulose => ADP + H+ + L-Xylulose 5-phosphate in the cytosol. L-xylulokinase (EC 2.7.1.53), encoded by WP_088652015.1.
- L-Xylulose 5-phosphate => L-Ribulose 5-phosphate in the cytosol. L-xylulose 5-phosphate 3-epimerase (EC 5.1.3.22), encoded by WP_088652013.1.
- L-Ribulose 5-phosphate <=> D-Xylulose 5-phosphate in the cytosol. L-ribulose-phosphate 4-epimerase (EC 5.1.3.4), encoded by WP_088652013.1 or WP_088652612.1.
- D-Malate + Nicotinamide adenine dinucleotide => CO2 + Nicotinamide adenine dinucleotide - reduced + Pyruvate in the cytosol. Malate decarboxylating oxidoreductase (decarboxylating) (EC 1.1.1.83), encoded by WP_088650488.1.
- 2-Methylcitrate => Cis-2-Methylaconitate + H2O in the cytosol. 2-methylcitrate dehydratase (EC 4.2.1.79), no gene assigned.
- Cis-2-Methylaconitate + H2O <=> Methylisocitrate in the cytosol. 2-methylisocitrate dehydratase (EC 4.2.1.99), encoded by WP_088647845.1.
- H2O + Maltoheptaose => D-Glucose + Maltohexaose in the cytosol. Maltodextrin glucosidase (maltoheptaose) (EC 3.2.1.20), encoded by WP_088652571.1.
- H2O + Maltohexaose => D-Glucose + Maltopentaose in the cytosol. Maltodextrin glucosidase (maltohexaose) (EC 3.2.1.20), encoded by WP_088652571.1.
- H2O + Maltopentaose => D-Glucose + Maltotetraose in the cytosol. Maltodextrin glucosidase (maltopentaose) (EC 3.2.1.74), encoded by WP_088652571.1.
- H2O + Maltotetraose => D-Glucose + Maltotriose in the cytosol. Maltodextrin glucosidase (maltotetraose), encoded by WP_088652571.1.
- H2O + Maltotriose => D-Glucose + Maltose in the cytosol. Maltodextrin glucosidase (maltotriose) (EC 3.2.1.20), encoded by WP_088652571.1.
- Succinyl-CoA => (S)-Methylmalonyl-CoA in the cytosol. Methylmalonyl-CoA mutase, encoded by WP_088650706.1.
- (R)-Methylmalonyl-CoA <=> (S)-Methylmalonyl-CoA in the cytosol. Methylmalonyl-CoA epimerase (EC 5.1.99.1), encoded by WP_088651235.1 or WP_088652675.1.
- Succinyl-CoA => (R)-Methylmalonyl-CoA in the cytosol. Methylmalonyl-CoA mutase (EC 5.4.99.2), encoded by WP_088650706.1.
- D-Mannonate => 2-Dehydro-3-deoxy-D-gluconate + H2O in the cytosol. D-mannonate hydrolyase (EC 4.2.1.8), encoded by WP_088651583.1.
- H2O + 2-Oxopent-4-enoate => 4-Hydroxy-2-oxopentanoate in the cytosol. 2-oxopent-4-enoate hydratase (EC 4.2.1.80), no gene assigned.
- 2-Phosphoglycolate + H2O => Glycolate + Phosphate in the cytosol. Phosphoglycolate phosphatase (EC 3.1.3.18), encoded by WP_088648738.1 or WP_088649215.1 or WP_088649518.1 or WP_088650254.1 or WP_088652301.1.
- Glycolate + Ubiquinone-8 => Glyoxylate + Ubiquinol-8 in the cytosol. Glycolate oxidase, encoded by (WP_088649152.1 and WP_088649153.1) or (WP_088649152.1 and WP_088649153.1 and WP_088649154.1).
- Glycolate + Menaquinone 8 => Glyoxylate + Menaquinol 8 in the cytosol. Glycolate oxidase, encoded by (WP_088649152.1 and WP_088649153.1) or (WP_088649152.1 and WP_088649153.1 and WP_088649154.1).
- 2-Demethylmenaquinone 8 + Glycolate => 2-Demethylmenaquinol 8 + Glyoxylate in the cytosol. Glycolate oxidase, encoded by (WP_088649152.1 and WP_088649153.1) or (WP_088649152.1 and WP_088649153.1 and WP_088649154.1).
- D-Mannose 1-phosphate <=> D-Mannose 6-phosphate in the cytosol. Phosphomannomutase (EC 5.4.2.8), encoded by WP_088652665.1.
- L-Rhamnose <=> L-Rhamnulose in the cytosol. L-rhamnose isomerase (EC 5.3.1.14), encoded by WP_088651591.1.
- ATP + L-Rhamnulose => ADP + H+ + L-Rhamnulose 1-phosphate in the cytosol. Rhamnulokinase (EC 2.7.1.5), no gene assigned.
- H2O + Sucrose => D-Fructose + D-Glucose in the cytosol. Sucrose hydrolyzing enzyme (EC 3.2.1.48), encoded by WP_088652571.1.
- H2O + Trehalose => 2 D-Glucose in the periplasm. Alpha,alpha-trehalase (periplasm) (EC 3.2.1.28), encoded by WP_088651608.1.
- UDPglucose <=> UDPgalactose in the cytosol. UDPglucose 4-epimerase (EC 5.1.3.2), encoded by WP_088648873.1 or WP_088648904.1 or WP_088651423.1 or WP_088651504.1.
- H2O + Uridine => D-Ribose + Uracil in the cytosol. Uridine hydrolase (EC 3.2.2.3), encoded by WP_088648393.1 or WP_088648442.1 or WP_088651462.1.
- D-Xylose <=> D-Xylulose in the cytosol. Xylose isomerase (EC 5.3.1.5), encoded by WP_088650661.1.
- ATP + D-Xylulose => ADP + H+ + D-Xylulose 5-phosphate in the cytosol. Xylulokinase (EC 2.7.1.17), encoded by WP_088650660.1 or WP_088651388.1 or WP_088652015.1.
- ATP + Coenzyme A + Propionate (n-C3:0) => ADP + Phosphate + Propanoyl-CoA in the cytosol. Acetate-CoA ligase (ADP-forming) (EC 6.2.1.13), encoded by WP_088649885.1.
- Phosphate + Propanoyl-CoA => Coenzyme A + Propanoyl phosphate in the cytosol. Phosphate acetyltransferase (EC 2.3.1.8), no gene assigned.
- ADP + Propanoyl phosphate <=> ATP + Propionate (n-C3:0) in the cytosol. Propionate kinase (EC 2.7.2.15), encoded by WP_088650583.1.
- Formyl-CoA + Oxalate <=> Formate + Oxalyl-CoA in the cytosol. Formyl-CoA Transferase (EC 2.8.3.16), encoded by WP_088648773.1.
- H+ + Oxalyl-CoA => CO2 + Formyl-CoA in the cytosol. Oxalyl-CoA decarboxylase (EC 4.1.1.8), encoded by WP_088648774.1.
- Gamma-glutamyl-gamma-butyraldehyde + H2O + Nicotinamide adenine dinucleotide phosphate <=> Gamma-glutamyl-gamma aminobutyric acid + 2 H+ + Nicotinamide adenine dinucleotide phosphate - reduced in the cytosol. Gamma-glutamyl-gamma aminobutyric acid dehydrogenase (EC 1.2.1.-), encoded by WP_088650487.1.
- Gamma-glutamyl-gamma aminobutyric acid + H2O => 4-Aminobutanoate + L-Glutamate in the cytosol. Gamma-glutamyl-gamma-aminobutyric acid hydrolase (EC 3.5.1.94), encoded by WP_088648618.1.
- ATP + L-Glutamate + Putrescine => ADP + Gamma-glutamyl-putrescine + H+ + Phosphate in the cytosol. Gamma glutamyl putrescine synthase (EC 6.3.1.11), encoded by WP_088650890.1 or WP_088650892.1.
- Gamma-glutamyl-putrescine + H2O + O2 => Gamma-glutamyl-gamma-butyraldehyde + Hydrogen peroxide + Ammonium in the cytosol. Gamma glutamyl putrescine oxidase, encoded by WP_088650889.1.